# Streptococcus pyogenes emm74

Carbohydrate-active enzymes of this genome, by CAZy family (locus or protein name [GenBank protein]).
Taxonomy ID: 1314
Lineage: cellular organisms; Bacteria; Bacillati; Bacillota; Bacilli; Lactobacillales; Streptococcaceae; Streptococcus
Glycoside Hydrolases (GH) in 25 proteins; GlycosylTransferases (GT) in 15 proteins; Polysaccharide Lyases (PL) in 5 proteins; Carbohydrate Esterases (CE) in 2 proteins; Carbohydrate-Binding Modules (CBM) in 5 proteins

GH1
  ETT72_08330 (LacG) [QCK27630.1]
  ETT72_02895 [QCK26630.1]
  ETT72_06915 [QCK27386.1]
GH2
  ETT72_06875 [QCK27378.1]
GH13
  ETT72_09040 (TreC) [QCK27763.1]
  ETT72_08565 [QCK27674.1]
GH13+CBM20
  ETT72_05640 [QCK27142.1]
GH18
  ETT72_07835 [QCK27545.1]
GH23
  ETT72_05005 [QCK27020.1]
GH25
  ETT72_02995 [QCK26650.1]
GH32
  ETT72_07845 [QCK27547.1]
GH38
  ETT72_06935 [QCK27390.1]
GH73
  ETT72_04070 [QCK26853.1]
  ETT72_07660 [QCK27511.1]
  ETT72_03450 [QCK26739.1]
  ETT72_04075 [QCK26854.1]
  ETT72_06190 [QCK27247.1]
  ETT72_01390 [QCK26360.1]
GH77
  ETT72_05595 (MalQ) [QCK27133.1]
GH84
  ETT72_06920 [QCK27387.1]
GH88
  ETT72_03095 [QCK26669.1]
GH125
  ETT72_06930 [QCK27389.1]
GHnc
  ETT72_09445 [QCK27839.1]
GT2
  ETT72_03770 [QCK26796.1]
  ETT72_03785 [QCK26798.1]
  ETT72_02610 [QCK26579.1]
  ETT72_03800 [QCK26801.1]
  ETT72_09485 [QCK27847.1]
GT4
  ETT72_02635 [QCK26584.1]
  ETT72_02640 [QCK26585.1]
  ETT72_03765 [QCK26795.1]
GT28
  ETT72_06635 [QCK27332.1]
GT35
  ETT72_05590 (GlgP) [QCK27132.1]
GT51
  ETT72_08895 [QCK27737.1]
  ETT72_00655 [QCK26230.1]
  ETT72_07185 [QCK27425.1]
GT81
  ETT72_02775 [QCK26611.1]
GT119
  ETT72_03025 [QCK26655.1]
PL8
  ETT72_04590 [QCK26943.1]
PL12
  ETT72_03075 [QCK26665.1]
PL16
  ETT72_01365 [QCK26355.1]
  ETT72_03420 [QCK26733.1]
  ETT72_06220 [QCK27253.1]
CE4
  ETT72_05915 [QCK27193.1]
CE9
  ETT72_07355 (NagA) [QCK27457.1]
CBM34+GH13
  ETT72_05645 [QCK27143.1]
CBM41+CBM41+CBM48+GH13
  ETT72_08555 [QCK27672.1]
CBM50
  ETT72_02365 [QCK26536.1]